Regulon: 30170.t000079 targets
Species: Ricinus communis
Database: PlantRegMap
Method: promoter motif matches that lie in conserved elements or pass the FunTFBS conservation filter

Targets with a functional binding site (FunTFBS) (16):
29606.t000003, 29647.t000006, 29726.t000001, 29758.t000001, 29792.t000014, 29844.t000039, 29844.t000208, 29889.t000101, 29908.t000314, 29929.t000119, 29974.t000003, 29981.t000020, 30169.t000179, 30174.t000056, 30174.t000424, 30205.t000002

Targets with a motif in a conserved element (103):
29842.t000188, 29644.t000010, 28470.t000017, 30128.t000224, 29694.t000001, 29680.t000088, 27383.t000003, 27789.t000001, 29822.t000172, 29820.t000016, 30078.t000119, 29797.t000006, 30170.t000349, 29883.t000048, 29929.t000135, 30045.t000017, 29453.t000002, 29912.t000242, 30147.t000655, 29813.t000081, 29929.t000165, 29801.t000178, 30113.t000011, 30162.t000023, 30143.t000059,
30115.t000048, 29827.t000021, 29681.t000044, 29912.t000168, 29772.t000001, 30170.t000752, 29615.t000001, 29836.t000005, 29831.t000004, 28219.t000002, 30174.t000294, 29739.t000040, 29969.t000011, 29751.t000063, 30174.t000487, 30147.t000485, 29762.t000016, 30174.t000034, 29988.t000001, 30026.t000049, 27506.t000001, 29613.t000022, 30174.t000341, 29827.t000140, 29603.t000025,
28166.t000024, 29908.t000213, 30026.t000016, 30147.t000741, 29610.t000021, 29889.t000066, 29005.t000016, 29838.t000059, 29929.t000156, 30131.t000043, 29629.t000053, 30131.t000196, 29607.t000003, 28670.t000004, 29762.t000030, 29883.t000050, 29648.t000099, 28462.t000002, 30147.t000216, 29883.t000097, 29813.t000080, 30073.t000001, 30170.t000248, 29939.t000008, 27401.t000010,
30174.t000092, 30131.t000052, 29633.t000035, 29794.t000167, 29693.t000030, 30147.t000033, 30190.t000561, 29841.t000070, 29841.t000040, 29794.t000072, 29801.t000134, 29691.t000001, 30170.t000154, 29973.t000004, 30147.t000244, 29168.t000021, 29634.t000077, 28693.t000003, 30131.t000319, 29771.t000001, 30205.t000033, 30190.t000204, 29929.t000102, 28725.t000006, 30128.t000462,
30138.t000223, 28619.t000001, 30169.t000218
